Organism: Leishmania infantum. Proteins placed by automatic annotation (unreviewed entries).

Member: tRNA carboxymethyluridine synthase (EC 2.3.1.311). Genes: LINJ_16_0250 (A4HWS3), LINJ_23_1610 (A4I0J4)
  uridine(34) in tRNA + acetyl-CoA + S-adenosyl-L-methionine + H2O = 5-(carboxymethyl)uridine(34) in tRNA + 5'-deoxyadenosine + L-methionine + CoA + 2 H(+) [RHEA:61020]
Other members. Genes: LINJ_27_1570 (A4I2V9), LINJ_34_2690 (A4IA62), LINJ_36_6380 (E9AHY7)

Pathway: 5-methoxycarbonylmethyl-2-thiouridine-tRNA biosynthesis (trna modification) in Leishmania infantum.
